Organism: Amborella trichopoda
Source: MapMan bin assignment (PLAZA 5.0)

Regulator (1):
ATR0487G022

Co-regulator (2):
ATR0691G167, ATR0691G007

BHLH-Ib-class regulator (2):
ATR0665G004, ATR0745G088

MapMan bin: Nutrient uptake > metal homeostasis > copper > regulation
Identifier: 25.4.3.1
Parent bin: Nutrient uptake > metal homeostasis > copper
Child terms with annotated genes: Nutrient uptake > metal homeostasis > copper > regulation > copper homeostasis regulator (SPL7) (1); Nutrient uptake > metal homeostasis > copper > regulation > copper homeostasis co-regulator (KIN17) (2); Nutrient uptake > metal homeostasis > copper > regulation > bHLH-Ib-class iron/copper homeostasis regulator (2)
